A KEGG organism pathway
Organism: Tardiphaga sp. 709 (Prokaryotes > Bacteria > Alphaproteobacteria > Tardiphaga)
The steps and any description are KEGG's general ones. This genome's genes are matched to them by orthology.
Only part of this genome's gene assignments is listed here.

Reactions
* D-Glucose 1-phosphate <=> D-Glucose 6-phosphate (R08639, EC 5.4.2.2). Catalysed by phosphoglucomutase: pgm (RSO67_13030).

The pathway described above: Streptomycin biosynthesis - Tardiphaga sp. 709
KEGG pathway tard00521
Class: Metabolism > Biosynthesis of other secondary metabolites

Streptomycin is an aminocyclitol-aminoglycoside antibiotic produced by Streptomyces griseus. Streptomycin consists of aminocyclitol (streptidine), 6-deoxyhexose (streptose), and N-methyl-L-glucosamine moieties, which are formed by independent biosynthetic pathways. All of the moieties are derived from D-glucose. The streptidine moiety is synthesized via myo-inositol, which is then oxidized at C-1 and transaminated to give scyllo-inosamine. After phosphorylation, the compound is transamidinated by arginine. The same procedure is repeated at the C-3 position. The streptose moiety is made from D-glucose via a dTDP-glucose pathway. The exact biosynthetic route for the N-methyl-L-glucosamine moiety is unknown, though the biosynthetic gene cluster have been proposed.
